Protein modification > cysteine disulfide formation > mitochondrion
Lupinus albus, MapMan bin assignment (PLAZA 5.0)

Identifier: 18.12.3
Parent bin: Protein modification > cysteine disulfide formation
Child terms with annotated genes: Protein modification > cysteine disulfide formation > mitochondrion > sulfhydryl oxidase (ERV1) (1); Protein modification > cysteine disulfide formation > mitochondrion > disulfide carrier protein (MIA40) (1)

Protein modification > cysteine disulfide formation > mitochondrion > sulfhydryl oxidase (ERV1) (1):
Lalb_Chr24g0402091

Protein modification > cysteine disulfide formation > mitochondrion > disulfide carrier protein (MIA40) (1):
- Lalb_Chr01g0013651
